Heme biosynthesis in Ferroplasma acidarmanus Fer1

Genome GCF_000152265.2 (Thermoplasmatota); 9 of 14 orthologous groups present.

- GlnS, Glutamyl-tRNA synthetase (COG0008; EC 6.1.1.17): FACI_RS06775 (WP_009887390.1, 547 aa)
  tRNA(Glu) + L-glutamate + ATP = L-glutamyl-tRNA(Glu) + AMP + diphosphate
- HemA, Glutamyl-tRNA reductase (COG0373; EC 1.2.1.70): FACI_RS08490 (WP_009887744.1, 402 aa)
  (S)-4-amino-5-oxopentanoate + tRNA(Glu) + NADP(+) = L-glutamyl-tRNA(Glu) + NADPH + H(+)
- HemL, Glutamate-1-semialdehyde aminotransferase (COG0001; EC 5.4.3.8): FACI_RS05805 (WP_009887200.1, 420 aa)
  (S)-4-amino-5-oxopentanoate = 5-aminolevulinate
- HemB, Delta-aminolevulinic acid dehydratase (porphobilinogen synthase) (COG0113; EC 4.2.1.24): FACI_RS02085 (WP_009886445.1, 322 aa)
  2 5-aminolevulinate = porphobilinogen + 2 H2O + H(+)
- HemC, Porphobilinogen deaminase (COG0181; EC 2.5.1.61): FACI_RS05810 (WP_009887201.1, 285 aa)
  4 porphobilinogen + H2O = hydroxymethylbilane + 4 NH4(+)
- HemD, Uroporphyrinogen-III synthase (COG1587; EC 4.2.1.75): FACI_RS09980 (WP_009887202.1, 239 aa)
  hydroxymethylbilane = uroporphyrinogen III + H2O
- HemE, Uroporphyrinogen-III decarboxylase (COG0407; EC 4.1.1.37): FACI_RS07380 (WP_009887516.1, 335 aa)
  uroporphyrinogen III + 4 H(+) = coproporphyrinogen III + 4 CO2
- HemH, Protoheme ferro-lyase (ferrochelatase) (COG0276; EC 4.99.1.1): FACI_RS07395 (WP_009887519.1, 294 aa)
- CysG2, Siroheme synthase (precorrin-2 oxidase/ferrochelatase domain) (COG1648; EC 1.3.1.76): FACI_RS08140 (WP_009887672.1, 164 aa)
  precorrin-2 + NAD(+) = sirohydrochlorin + NADH + 2 H(+)
Not found in this genome: HemF (COG0408), HemN (COG0635), FldA (COG0716), HemY (COG1232), HemJ (COG1981)
